Protoporphyrin-IX biosynthesis in Janibacter alkaliphilus

Class: Porphyrin-containing compound metabolism. Proteins placed by automatic annotation (unreviewed entries).

Sub-pathway: 5-aminolevulinate from L-glutamyl-tRNA(Glu)
Step 1 of 2: glutamyl-tRNA reductase (EC 1.2.1.70). Genes: hemA (BJY28_000364, A0A852XBP4)
  (S)-4-amino-5-oxopentanoate + tRNA(Glu) + NADP(+) = L-glutamyl-tRNA(Glu) + NADPH + H(+) [RHEA:12344]
Step 2 of 2: glutamate-1-semialdehyde 2,1-aminomutase (EC 5.4.3.8). Genes: hemL (BJY28_000359, A0A852X3K2)
  (S)-4-amino-5-oxopentanoate = 5-aminolevulinate [RHEA:14265]

Sub-pathway: coproporphyrinogen-III from 5-aminolevulinate
Step 1 of 4: porphobilinogen synthase (EC 4.2.1.24). Genes: BJY28_000361 (A0A852WXZ0)
  2 5-aminolevulinate = porphobilinogen + 2 H2O + H(+) [RHEA:24064]
Step 4 of 4: uroporphyrinogen decarboxylase (EC 4.1.1.37). Genes: hemE (BJY28_002400, A0A852XHS0)
  uroporphyrinogen III + 4 H(+) = coproporphyrinogen III + 4 CO2 [RHEA:19865]
